Organism: Salinibaculum sp. KK48, genome GCF_030505615.1 (Euryarchaeota); 11 of 15 orthologous groups of one pathway present.

- NuoB, NADH:ubiquinone oxidoreductase 20 kD subunit (chain B) or related Fe-S oxidoreductase (COG0377; EC 7.1.1.2): QYL91_RS10035 (WP_302080363.1, 232 aa)
  a ubiquinone + NADH + 5 H(+)(in) = a ubiquinol + NAD(+) + 4 H(+)(out)
- NuoD, NADH:ubiquinone oxidoreductase 49 kD subunit (chain D) (COG0649; EC 7.1.1.2): QYL91_RS10040 (WP_302080364.1, 561 aa)
  a ubiquinone + NADH + 5 H(+)(in) = a ubiquinol + NAD(+) + 4 H(+)(out)
- NuoK, NADH:ubiquinone oxidoreductase subunit 11 or 4L (chain K) (COG0713; EC 7.1.1.2): QYL91_RS07765 (WP_302082804.1, 101 aa)
  a ubiquinone + NADH + 5 H(+)(in) = a ubiquinol + NAD(+) + 4 H(+)(out)
- NuoA, NADH:ubiquinone oxidoreductase subunit 3 (chain A) (COG0838; EC 7.1.1.2): QYL91_RS10030 (WP_302082854.1, 138 aa)
  a ubiquinone + NADH + 5 H(+)(in) = a ubiquinol + NAD(+) + 4 H(+)(out)
- NuoJ, NADH:ubiquinone oxidoreductase subunit 6 (chain J) (COG0839; EC 7.1.1.2): QYL91_RS07755 (WP_302082846.1, 94 aa)
  a ubiquinone + NADH + 5 H(+)(in) = a ubiquinol + NAD(+) + 4 H(+)(out)
- NuoC, NADH:ubiquinone oxidoreductase 27 kD subunit (chain C) (COG0852; EC 7.1.1.2): QYL91_RS10040 (WP_302080364.1, 561 aa)
  a ubiquinone + NADH + 5 H(+)(in) = a ubiquinol + NAD(+) + 4 H(+)(out)
- NuoH, NADH:ubiquinone oxidoreductase subunit 1 (chain H) (COG1005; EC 7.1.1.2): QYL91_RS10045 (WP_302080365.1, 350 aa), QYL91_RS12765 (WP_302080880.1, 359 aa)
  a ubiquinone + NADH + 5 H(+)(in) = a ubiquinol + NAD(+) + 4 H(+)(out)
- NuoN, NADH:ubiquinone oxidoreductase subunit 2 (chain N) (COG1007; EC 7.1.1.2): QYL91_RS07780 (WP_302082807.1, 501 aa)
  a ubiquinone + NADH + 5 H(+)(in) = a ubiquinol + NAD(+) + 4 H(+)(out)
- NuoM, NADH:ubiquinone oxidoreductase subunit 4 (chain M) (COG1008; EC 7.1.1.2): QYL91_RS07775 (WP_302082806.1, 508 aa)
  a ubiquinone + NADH + 5 H(+)(in) = a ubiquinol + NAD(+) + 4 H(+)(out)
- NuoL, Membrane H+-translocase/NADH:ubiquinone oxidoreductase subunit 5 (chain L)/Multisubunit Na+/H+ antiporter, MnhA subunit (COG1009; EC 7.1.1.2): QYL91_RS03700 (WP_302082033.1, 790 aa), QYL91_RS05040 (WP_302082288.1, 494 aa), QYL91_RS07770 (WP_302082805.1, 682 aa), QYL91_RS10810 (WP_302080511.1, 556 aa)
  a ubiquinone + NADH + 5 H(+)(in) = a ubiquinol + NAD(+) + 4 H(+)(out)
- NuoI, Formate hydrogenlyase subunit 6/NADH:ubiquinone oxidoreductase 23 kD subunit (chain I) (COG1143; EC 7.1.1.2): QYL91_RS10050 (WP_302080366.1, 153 aa), QYL91_RS13925 (WP_302081097.1, 112 aa)
  a ubiquinone + NADH + 5 H(+)(in) = a ubiquinol + NAD(+) + 4 H(+)(out)
Not found in this genome: NuoG (COG1034), NuoF (COG1894), NuoE (COG1905), NDUFA12 (COG3761)

Pathway or system: NADH dehydrogenase.
